A KEGG organism pathway
Organism: Lutzomyia longipalpis (Eukaryotes > Animals > Insects > Diptera)
The steps and any description are KEGG's general ones. This genome's genes are matched to them by orthology.
Only part of this genome's gene assignments is listed here.

Reaction sequence 1 (genes listed for only part of it):
1) L-Tryptophan => 5-Hydroxy-L-tryptophan. Tetrahydrobiopterin + L-Tryptophan + Oxygen <=> 5-Hydroxy-L-tryptophan + Dihydrobiopterin + H2O (R01814, EC 1.14.16.4). Catalysed by tryptophan 5-monooxygenase: Trhn (129794002).
2) 5-Hydroxy-L-tryptophan => Serotonin. 5-Hydroxy-L-tryptophan <=> Serotonin + CO2 (R02701, EC 4.1.1.28). Catalysed by aromatic-L-amino-acid/L-tryptophan decarboxylase: 129788575.
3) Serotonin => N-Acetylserotonin. Acetyl-CoA + Serotonin <=> CoA + N-Acetylserotonin (R02911, EC 2.3.1.87). Catalysed by arylalkylamine N-acetyltransferase: 129789764.
4) N-Acetylserotonin => Melatonin. Reaction R03130.

Further reactions:
  L-Tryptophan => L-Formylkynurenine. L-Tryptophan + Oxygen <=> L-Formylkynurenine (R00678, EC 1.13.11.11). Catalysed by tryptophan 2,3-dioxygenase: vermilion (129796830).
  L-Kynurenine => 3-Hydroxy-L-kynurenine. L-Kynurenine + Oxygen + NADPH + H+ <=> 3-Hydroxy-L-kynurenine + NADP+ + H2O (R01960, EC 1.14.13.9). Catalysed by kynurenine 3-monooxygenase: cn (129793832).
  L-Tryptophan => Tryptamine. L-Tryptophan <=> Tryptamine + CO2 (R00685, EC 4.1.1.105, 4.1.1.28). Catalysed by aromatic-L-amino-acid/L-tryptophan decarboxylase: 129788575.
  3-Hydroxyanthranilate => Cinnavalininate. 2 3-Hydroxyanthranilate + 4 Oxygen <=> Cinnavalininate + 2 Superoxide + 2 Hydrogen peroxide + 2 H+ (R02670, EC 1.11.1.6). Catalysed by catalase: 129794197.
  Indole-3-acetaldehyde => Indole-3-acetate. Indole-3-acetaldehyde + NAD+ + H2O <=> Indole-3-acetate + NADH + H+ (R02678, EC 1.2.1.3). Catalysed by aldehyde dehydrogenase family 7 member A1: Aldh7A1 (129789809).
  L-Kynurenine => 4-(2-Aminophenyl)-2,4-dioxobutanoate. L-Kynurenine + 2-Oxoglutarate <=> 4-(2-Aminophenyl)-2,4-dioxobutanoate + L-Glutamate (R01956, EC 2.6.1.7). Catalysed by kynurenine---oxoglutarate transaminase / cysteine-S-conjugate beta-lyase / glutamine---phenylpyruvate transaminase: Kyat (129797578).
  3-Hydroxy-L-kynurenine => 4-(2-Amino-3-hydroxyphenyl)-2,4-dioxobutanoate. 3-Hydroxy-L-kynurenine + 2-Oxoglutarate <=> 4-(2-Amino-3-hydroxyphenyl)-2,4-dioxobutanoate + L-Glutamate (R04171, EC 2.6.1.7). Catalysed by kynurenine---oxoglutarate transaminase / cysteine-S-conjugate beta-lyase / glutamine---phenylpyruvate transaminase: Kyat.
  2-Oxoadipate => Glutaryl-CoA. 2-Oxoadipate + CoA + NAD+ <=> Glutaryl-CoA + CO2 + NADH + H+ (R01933, EC 1.2.1.-). Catalysed by dihydrolipoyl dehydrogenase: 129794906; 2-oxoglutarate dehydrogenase E2 component (dihydrolipoamide succinyltransferase): 129790701; 2-oxoadipate dehydrogenase E1 component: 129788965.
  Glutaryl-CoA => Crotonoyl-CoA. Glutaryl-CoA + Electron-transferring flavoprotein <=> Crotonoyl-CoA + Reduced electron-transferring flavoprotein + CO2 (R02488, EC 1.3.8.6). Catalysed by glutaryl-CoA dehydrogenase: 129788642.
  Crotonoyl-CoA => (S)-3-Hydroxybutanoyl-CoA. (S)-3-Hydroxybutanoyl-CoA <=> Crotonoyl-CoA + H2O (R03026, EC 4.2.1.17). Catalysed by enoyl-CoA hydratase: Echs1 (129795671); enoyl-CoA hydratase / long-chain 3-hydroxyacyl-CoA dehydrogenase: Mtpalpha (129789321).
  5-Hydroxykynurenine => 5-Hydroxykynurenamine. 5-Hydroxykynurenamine + CO2 <=> 5-Hydroxykynurenine (R04909, EC 4.1.1.28). Catalysed by aromatic-L-amino-acid/L-tryptophan decarboxylase: 129788575.
  5-Hydroxyindoleacetaldehyde => 5-Hydroxyindoleacetate. 5-Hydroxyindoleacetaldehyde + NAD+ + H2O <=> 5-Hydroxyindoleacetate + H+ + NADH (R04903, EC 1.2.1.3). Catalysed by aldehyde dehydrogenase family 7 member A1: Aldh7A1.

This pathway is Tryptophan metabolism - Lutzomyia longipalpis.
KEGG pathway lll00380
Class: Metabolism > Amino acid metabolism
